Purine synthesis in Paracoccus yeei ATCC BAA 599
Subsystem of AGORA2 Paracoccus yeei ATCC BAA 599, a genome-scale metabolic model of Paracoccus yeei ATCC BAA 599, version 2.01. It holds 11 reactions and 13 genes.
Reactions are grouped by the subsystem they have in other AGORA2 strains.

1. adenylsuccinate lyase (ADSL1r), EC 4.3.2.2
   N6-(1,2-Dicarboxyethyl)-AMP ⇌ AMP + Fumarate  (cytoplasm)
   Genes: g.242186.CDS.181 or g.242186.CDS.181
   Rhea 16856; KEGG R01083; MetaNetX MNXR95493

2. adenylosuccinate lyase (ADSL2r), EC 4.3.2.2
   (S)-2-[5-Amino-1-(5-phospho-D-ribosyl)imidazole-4-carboxamido]succinate ⇌ 5-Amino-1-(5-Phospho-D-ribosyl)imidazole-4-carboxamide + Fumarate  (cytoplasm)
   Genes: g.242186.CDS.181 or g.242186.CDS.181
   MetaNetX MNXR95494

3. Phosphoribosylaminoimidazolecarboxamide Formyltransferase (AICART), EC 2.1.2.3
   10-Formyltetrahydrofolate + 5-Amino-1-(5-Phospho-D-ribosyl)imidazole-4-carboxamide ⇌ 5-Formamido-1-(5-phospho-D-ribosyl)imidazole-4-carboxamide + 5,6,7,8-Tetrahydrofolate  (cytoplasm)
   Genes: g.242186.CDS.1927 and g.242186.CDS.1927
   Rhea 22195; KEGG R04560; MetaNetX MNXR95639

4. IMP Cyclohydrolase (IMPC), EC 2.1.2.3, 3.5.4.10
   H2O + IMP ⇌ 5-Formamido-1-(5-phospho-D-ribosyl)imidazole-4-carboxamide  (cytoplasm)
   Genes: g.242186.CDS.1927 and g.242186.CDS.1927
   Rhea 18448; KEGG R01127; MetaNetX MNXR100783

5. Glutamine Phosphoribosyldiphosphate Amidotransferase (GLUPRT), EC 2.4.2.14
   L-glutamine + H2O + 5-Phospho-alpha-D-ribose 1-diphosphate → L-glutamate + Diphosphate + 5-Phospho-beta-D-ribosylamine  (cytoplasm)
   Genes: g.242186.CDS.2904 or g.242186.CDS.361
   Rhea 14908; KEGG R01072; MetaNetX MNXR100287

6. phosphoribosylglycinamide synthetase (PRAGS), EC 6.3.4.13
   ATP + Glycine + 5-Phospho-beta-D-ribosylamine → ADP + N1-(5-Phospho-D-ribosyl)glycinamide + H+ + phosphate  (cytoplasm)
   Genes: g.242186.CDS.373
   MetaNetX MNXR69784

7. phosphoribosylglycinamide formyltransferase, irreversible (GARFTi), EC 2.1.2.2
   10-Formyltetrahydrofolate + N1-(5-Phospho-D-ribosyl)glycinamide → N2-Formyl-N1-(5-phospho-D-ribosyl)glycinamide + H+ + 5,6,7,8-Tetrahydrofolate  (cytoplasm)
   Genes: g.242186.CDS.2000 or g.242186.CDS.2000
   MetaNetX MNXR2551

8. Phosphoribosylformylglycinamidine Synthase (PRFGS), EC 6.3.5.3
   ATP + N2-Formyl-N1-(5-phospho-D-ribosyl)glycinamide + L-glutamine + H2O → ADP + 2-(Formamido)-N1-(5-phospho-D-ribosyl)acetamidine + L-glutamate + H+ + phosphate  (cytoplasm)
   Genes: g.242186.CDS.485 and g.242186.CDS.350 and g.242186.CDS.1126
   MetaNetX MNXR103165

9. phosphoribosylaminoimidazole synthase (PRAIS), EC 6.3.3.1
   ATP + 2-(Formamido)-N1-(5-phospho-D-ribosyl)acetamidine → ADP + 5-amino-1-(5-phospho-D-ribosyl)imidazole + 2 H+ + phosphate  (cytoplasm)
   Genes: g.242186.CDS.2108 or g.242186.CDS.2108
   MetaNetX MNXR103157

10. Phosphoribosylaminoimidazole carboxylase (AIRC4), EC 4.1.1.21
   5-amino-1-(5-phospho-D-ribosyl)imidazole + ATP + Bicarbonate → 5-amino-1-(5-phospho-D-ribosyl)imidazole-4-carboxylate + ADP + H+ + phosphate  (cytoplasm)
   Genes: g.242186.CDS.2963 and g.242186.CDS.3366
   MetaNetX MNXR79878

11. phosphoribosylaminoimidazolesuccinocarboxamide synthase (PRASCSi), EC 6.3.2.6
   5-amino-1-(5-phospho-D-ribosyl)imidazole-4-carboxylate + L-aspartate + ATP → (S)-2-[5-Amino-1-(5-phospho-D-ribosyl)imidazole-4-carboxamido]succinate + ADP + H+ + phosphate  (cytoplasm)
   Genes: g.242186.CDS.232 or g.242186.CDS.2108
   MetaNetX MNXR103158